Betaine biosynthesis via choline pathway in Flaviflexus ciconiae

Class: Amine and polyamine biosynthesis. Proteins placed by automatic annotation (unreviewed entries).

Sub-pathway: betaine aldehyde from choline (cytochrome c reductase route)
Step 1 of 1: choline dehydrogenase (EC 1.1.99.1). Genes: betA (EJ997_08700, A0A3Q9G4D1)
  choline + A = betaine aldehyde + AH2 [RHEA:17433]
